Folate transport and metabolism - Geotrypetes seraphini (Gaboon caecilian)
KEGG pathway gsh04981
Organism: Geotrypetes seraphini (Gaboon caecilian) (Eukaryotes > Animals > Amphibians > Gymnophiona)
The steps and any description are KEGG's general ones. This genome's genes are matched to them by orthology.
Class: Organismal Systems > Digestive system

## Genes
  DHFR (117352621): dihydrofolate reductase isoform X1 [K00287; EC 1.5.1.3]
  117364156: dihydrofolate reductase-like isoform X1 [K00287; EC 1.5.1.3]
  MTHFD1 (117363702): C-1-tetrahydrofolate synthase, cytoplasmic [K00288; EC 1.5.1.5, 3.5.4.9, 6.3.4.3]
  117353538: betaine--homocysteine S-methyltransferase 1 [K00544; EC 2.1.1.5]
  117362907: homocysteine S-methyltransferase 1-like [K00547; EC 2.1.1.10]
  MTR (117356505): methionine synthase isoform X1 [K00548; EC 2.1.1.13]
  TYMS (117355348): thymidylate synthase [K00560; EC 2.1.1.45]
  SHMT1 (117345738): serine hydroxymethyltransferase, cytosolic isoform X1 [K00600; EC 2.1.2.1]
  SHMT2 (117358262): serine hydroxymethyltransferase, mitochondrial [K00600; EC 2.1.2.1]
  FPGS (117367493): LOW QUALITY PROTEIN: folylpolyglutamate synthase, mitochondrial [K01930; EC 6.3.2.17]
  MTHFS (117348583): 5-formyltetrahydrofolate cyclo-ligase isoform X1 [K01934; EC 6.3.3.2]
  117369099: multidrug resistance-associated protein 1-like isoform X1 [K05665; EC 7.6.2.3]
  ABCC2 (117359980): ATP-binding cassette sub-family C member 2 [K05666]
  ABCC3 (117367951): ATP-binding cassette sub-family C member 3 isoform X1 [K05667]
  117362914: LOW QUALITY PROTEIN: multidrug resistance-associated protein 5-like [K05668]
  ABCC5 (117366722): ATP-binding cassette sub-family C member 5 isoform X1 [K05668]
  ABCC4 (117363099): ATP-binding cassette sub-family C member 4 isoform X1 [K05673]
  117360079: broad substrate specificity ATP-binding cassette transporter ABCG2-like isoform X1 [K05681]
  ABCG2 (117367110): broad substrate specificity ATP-binding cassette transporter ABCG2 isoform X1 [K05681]
  117365367: solute carrier family 22 member 6-A-like [K08203]
  117365368: solute carrier family 22 member 6-A-like isoform X1 [K08203]
  117365862: solute carrier family 22 member 6-A-like isoform X1 [K08203]
  117361999: folate receptor alpha-like [K13649]
  SLCO2B1 (117361868): solute carrier organic anion transporter family member 2B1 isoform X1 [K14352]
  117362999: putative N-acetylated-alpha-linked acidic dipeptidase isoform X1 [K14592; EC 3.4.17.21]
  117363922: putative N-acetylated-alpha-linked acidic dipeptidase isoform X1 [K14592; EC 3.4.17.21]
  SLC19A1 (117361079): reduced folate transporter isoform X1 [K14609]
  SLC46A1 (117362007): proton-coupled folate transporter isoform X1 [K14613]
  MTHFR (117348775): methylenetetrahydrofolate reductase (NADPH) [K25004; EC 1.5.1.53]
